A KEGG organism pathway
Organism: Mesoplasma melaleucae (Prokaryotes > Bacteria > Mycoplasmatota > Mesoplasma)
Derived from the reference map by orthology, which does not show that the pathway is active here.

[Reactions]
L-Aspartate => N6-(1,2-Dicarboxyethyl)-AMP. GTP + IMP + L-Aspartate <=> GDP + Orthophosphate + N6-(1,2-Dicarboxyethyl)-AMP (R01135, EC 6.3.4.4). Catalysed by adenylosuccinate synthase: purA (EMELA_v1c00980).
N6-(1,2-Dicarboxyethyl)-AMP => Fumarate. N6-(1,2-Dicarboxyethyl)-AMP <=> Fumarate + AMP (R01083, EC 4.3.2.2). Catalysed by adenylosuccinate lyase: purB (EMELA_v1c00990).

[Compounds on the reference map, across all species]
Ammonia; Pyruvate; L-Glutamate; 2-Oxoglutarate; Oxaloacetate; L-Alanine; Succinate; L-Aspartate; L-Glutamine; Fumarate; L-Asparagine; Citrate; Carbamoyl phosphate; Succinate semialdehyde; 4-Aminobutanoate; D-Glucosamine 6-phosphate; D-Aspartate; N-Carbamoyl-L-aspartate; 2-Oxoglutaramate; N-Acetyl-L-aspartate; 2-Oxosuccinamate; 5-Phosphoribosylamine; N-(L-Arginino)succinate; N6-(1,2-Dicarboxyethyl)-AMP; (S)-1-Pyrroline-5-carboxylate; N-Acetylaspartylglutamate; beta-Citryl-L-glutamate; N-Acetylaspartylglutamylglutamate

The pathway described above: Alanine, aspartate and glutamate metabolism - Mesoplasma melaleucae
KEGG pathway eml00250
Class: Metabolism > Amino acid metabolism

[Related pathways]
Glycolysis / Gluconeogenesis; Citrate cycle (TCA cycle); Purine metabolism; Pyrimidine metabolism; Glycine, serine and threonine metabolism; Arginine and proline metabolism; Glutathione metabolism; Amino sugar and nucleotide sugar metabolism; Pyruvate metabolism; Glyoxylate and dicarboxylate metabolism; Nicotinate and nicotinamide metabolism; Pantothenate and CoA biosynthesis
